Cell cycle organisation > mitosis and meiosis > metaphase to anaphase transition > Anaphase-Promoting Complex/Cyclosome (APC/C)-dependent ubiquitination > APC/C E3 ubiquitin protein ligase complex > platform subcomplex > component APC4
Secale cereale, MapMan bin assignment (PLAZA 5.0)

Identifier: 13.3.3.1.1.1.2
Parent bin: Cell cycle organisation > mitosis and meiosis > metaphase to anaphase transition > Anaphase-Promoting Complex/Cyclosome (APC/C)-dependent ubiquitination > APC/C E3 ubiquitin protein ligase complex > platform subcomplex

Genes assigned to this bin (1):
- GWHGASIY033695
